Organism: Nocardioides caeni. Proteins placed by automatic annotation (unreviewed entries).

Member: coproporphyrin ferrochelatase (EC 4.99.1.9). Genes: cpfC (E9934_03180, A0A4S8NQ62)
  Fe-coproporphyrin III + 2 H(+) = coproporphyrin III + Fe(2+) [RHEA:49572]

Pathway: protoheme biosynthesis (porphyrin-containing compound metabolism) in Nocardioides caeni.
